Organism: Selenomonas sputigena ATCC 35185. Proteins placed by automatic annotation (unreviewed entries).

Sub-pathway: (S)-tetrahydrodipicolinate from L-aspartate
Step 1 of 4: aspartate kinase (EC 2.7.2.4). Genes: Selsp_1185 (C9LTP2)
  L-aspartate + ATP = 4-phospho-L-aspartate + ADP [RHEA:23776]
Step 2 of 4: aspartate-semialdehyde dehydrogenase (EC 1.2.1.11). Genes: asd (Selsp_1049, C9LRF9)
  L-aspartate 4-semialdehyde + phosphate + NADP(+) = 4-phospho-L-aspartate + NADPH + H(+) [RHEA:24284]
Step 3 of 4: 4-hydroxy-tetrahydrodipicolinate synthase (EC 4.3.3.7). Genes: dapA (Selsp_1023, C9LRX0)
  L-aspartate 4-semialdehyde + pyruvate = (2S,4S)-4-hydroxy-2,3,4,5-tetrahydrodipicolinate + H2O + H(+) [RHEA:34171]
Step 4 of 4: 4-hydroxy-tetrahydrodipicolinate reductase (EC 1.17.1.8). Genes: dapB (Selsp_1048, F4F0Q9)
  (S)-2,3,4,5-tetrahydrodipicolinate + NAD(+) + H2O = (2S,4S)-4-hydroxy-2,3,4,5-tetrahydrodipicolinate + NADH + H(+) [RHEA:35323]
  (S)-2,3,4,5-tetrahydrodipicolinate + NADP(+) + H2O = (2S,4S)-4-hydroxy-2,3,4,5-tetrahydrodipicolinate + NADPH + H(+) [RHEA:35331]

Sub-pathway: DL-2,6-diaminopimelate from (S)-tetrahydrodipicolinate
Step 1 of 1: diaminopimelate dehydrogenase (EC 1.4.1.16). Genes: Selsp_0198 (C9LVV8)
  meso-2,6-diaminopimelate + NADP(+) + H2O = (S)-2-amino-6-oxoheptanedioate + NH4(+) + NADPH + H(+) [RHEA:13561]

Sub-pathway: LL-2,6-diaminopimelate from (S)-tetrahydrodipicolinate (aminotransferase route)
Step 1 of 1: LL-diaminopimelate aminotransferase (EC 2.6.1.83). Genes: Selsp_1616 (C9LSX6)
  (2S,6S)-2,6-diaminopimelate + 2-oxoglutarate = (S)-2,3,4,5-tetrahydrodipicolinate + L-glutamate + H2O + H(+) [RHEA:23988]

Sub-pathway: DL-2,6-diaminopimelate from LL-2,6-diaminopimelate
Step 1 of 1: diaminopimelate epimerase (EC 5.1.1.7). Genes: dapF (Selsp_0368, C9LXX1)
  (2S,6S)-2,6-diaminopimelate = meso-2,6-diaminopimelate [RHEA:15393]

Sub-pathway: L-lysine from DL-2,6-diaminopimelate
Step 1 of 1: diaminopimelate decarboxylase (EC 4.1.1.20). Genes: lysA (Selsp_2045, F4EXL6)
  meso-2,6-diaminopimelate + H(+) = L-lysine + CO2 [RHEA:15101]

Pathway: L-lysine biosynthesis via DAP pathway (amino-acid biosynthesis) in Selenomonas sputigena ATCC 35185.
